Organism: Trifolium pratense
Source: PlantRegMap
Method: promoter motif matches that lie in conserved elements or pass the FunTFBS conservation filter

Targets with a functional binding site (FunTFBS) (9):
Tp57577_TGAC_v2_gene10455, Tp57577_TGAC_v2_gene19501, Tp57577_TGAC_v2_gene26256, Tp57577_TGAC_v2_gene26900, Tp57577_TGAC_v2_gene2713, Tp57577_TGAC_v2_gene32240, Tp57577_TGAC_v2_gene35634, Tp57577_TGAC_v2_gene5376, Tp57577_TGAC_v2_gene6308

Targets with a motif in a conserved element (77):
Tp57577_TGAC_v2_gene14370, Tp57577_TGAC_v2_gene22513, Tp57577_TGAC_v2_gene9092, Tp57577_TGAC_v2_gene28589, Tp57577_TGAC_v2_gene12230, Tp57577_TGAC_v2_gene24708, Tp57577_TGAC_v2_gene34076, Tp57577_TGAC_v2_gene25116, Tp57577_TGAC_v2_gene5649, Tp57577_TGAC_v2_gene6273, Tp57577_TGAC_v2_gene9699, Tp57577_TGAC_v2_gene9595, Tp57577_TGAC_v2_gene28851, Tp57577_TGAC_v2_gene8874, Tp57577_TGAC_v2_gene31692, Tp57577_TGAC_v2_gene10446, Tp57577_TGAC_v2_gene32705, Tp57577_TGAC_v2_gene6052, Tp57577_TGAC_v2_gene18205, Tp57577_TGAC_v2_gene28290, Tp57577_TGAC_v2_gene4345, Tp57577_TGAC_v2_gene22806, Tp57577_TGAC_v2_gene38220, Tp57577_TGAC_v2_gene27945, Tp57577_TGAC_v2_gene18658,
Tp57577_TGAC_v2_gene1771, Tp57577_TGAC_v2_gene31283, Tp57577_TGAC_v2_gene6430, Tp57577_TGAC_v2_gene34729, Tp57577_TGAC_v2_gene25900, Tp57577_TGAC_v2_gene27163, Tp57577_TGAC_v2_gene3732, Tp57577_TGAC_v2_gene26125, Tp57577_TGAC_v2_gene16695, Tp57577_TGAC_v2_gene8871, Tp57577_TGAC_v2_gene16928, Tp57577_TGAC_v2_gene12778, Tp57577_TGAC_v2_gene37595, Tp57577_TGAC_v2_gene26928, Tp57577_TGAC_v2_gene10205, Tp57577_TGAC_v2_gene5029, Tp57577_TGAC_v2_gene16631, Tp57577_TGAC_v2_gene37529, Tp57577_TGAC_v2_gene12109, Tp57577_TGAC_v2_gene38433, Tp57577_TGAC_v2_gene6511, Tp57577_TGAC_v2_gene13676, Tp57577_TGAC_v2_gene34731, Tp57577_TGAC_v2_gene1723, Tp57577_TGAC_v2_gene15516,
Tp57577_TGAC_v2_gene3468, Tp57577_TGAC_v2_gene7009, Tp57577_TGAC_v2_gene10652, Tp57577_TGAC_v2_gene25890, Tp57577_TGAC_v2_gene12935, Tp57577_TGAC_v2_gene15369, Tp57577_TGAC_v2_gene18265, Tp57577_TGAC_v2_gene35265, Tp57577_TGAC_v2_gene18271, Tp57577_TGAC_v2_gene22578, Tp57577_TGAC_v2_gene9324, Tp57577_TGAC_v2_gene32212, Tp57577_TGAC_v2_gene19768, Tp57577_TGAC_v2_gene25638, Tp57577_TGAC_v2_gene37878, Tp57577_TGAC_v2_gene24224, Tp57577_TGAC_v2_gene32202, Tp57577_TGAC_v2_gene30141, Tp57577_TGAC_v2_gene19596, Tp57577_TGAC_v2_gene34077, Tp57577_TGAC_v2_gene24839, Tp57577_TGAC_v2_gene19553, Tp57577_TGAC_v2_gene14550, Tp57577_TGAC_v2_gene14442, Tp57577_TGAC_v2_gene9735,
Tp57577_TGAC_v2_gene3448, Tp57577_TGAC_v2_gene9809

Regulon: Tp57577_TGAC_v2_gene39043 targets
